Clusters of the STRING functional association network
Organism: Phoenicibacter congonensis
Each line gives the genes, then the name.

GCA_900169485_00037; GCA_900169485_00581; GCA_900169485_00582; GCA_900169485_00583; GCA_900169485_00584 -> TAT protein transport complex, and Amidohydrolase family
GCA_900169485_00192; GCA_900169485_00193; GCA_900169485_00195; GCA_900169485_00485; GCA_900169485_00572 -> Mixed, incl. Acyltransferase family, and Glycosyl transferase family 2
GCA_900169485_00019; GCA_900169485_00020; GCA_900169485_00021; GCA_900169485_00022; GCA_900169485_00024; GCA_900169485_00025; GCA_900169485_00026; GCA_900169485_00032; GCA_900169485_00033; GCA_900169485_00393; GCA_900169485_00419; GCA_900169485_00585 -> Mixed, incl. Protein maturation, and ATPase complex
GCA_900169485_00022; GCA_900169485_00024; GCA_900169485_00025; GCA_900169485_00026; GCA_900169485_00419 -> ATPase complex, and Protein maturation
GCA_900169485_00054; GCA_900169485_00112; GCA_900169485_00156; GCA_900169485_00157; GCA_900169485_00159; GCA_900169485_00160; GCA_900169485_00201; GCA_900169485_00202; GCA_900169485_00212; GCA_900169485_00223; GCA_900169485_00225; GCA_900169485_00425; GCA_900169485_00426; GCA_900169485_00427; GCA_900169485_00548; GCA_900169485_00549; GCA_900169485_00550; GCA_900169485_00552; GCA_900169485_00553; GCA_900169485_00643; GCA_900169485_00644; GCA_900169485_00799; GCA_900169485_00800; GCA_900169485_00801; GCA_900169485_00846; GCA_900169485_00858; GCA_900169485_00871; GCA_900169485_00872; GCA_900169485_00896; GCA_900169485_01062; GCA_900169485_01120; GCA_900169485_01152; GCA_900169485_01153; GCA_900169485_01154; GCA_900169485_01155; GCA_900169485_01192; GCA_900169485_01193; GCA_900169485_01194; GCA_900169485_01247; GCA_900169485_01248 -> Mixed, incl. Two-component system, and Rubrerythrin
GCA_900169485_00054; GCA_900169485_00212; GCA_900169485_00223; GCA_900169485_00225; GCA_900169485_00425; GCA_900169485_00426; GCA_900169485_00427; GCA_900169485_00548; GCA_900169485_00549; GCA_900169485_00550; GCA_900169485_00552; GCA_900169485_00553; GCA_900169485_00643; GCA_900169485_00644; GCA_900169485_00799; GCA_900169485_00846; GCA_900169485_00858; GCA_900169485_00871; GCA_900169485_00872; GCA_900169485_00896; GCA_900169485_01062; GCA_900169485_01192; GCA_900169485_01193; GCA_900169485_01194; GCA_900169485_01247; GCA_900169485_01248 -> Mostly uncharacterized, incl. Rubrerythrin, and Acyltransferase family
GCA_900169485_00054; GCA_900169485_00225; GCA_900169485_00425; GCA_900169485_00426; GCA_900169485_00427; GCA_900169485_00643; GCA_900169485_00644; GCA_900169485_00799; GCA_900169485_00846; GCA_900169485_00871; GCA_900169485_00872; GCA_900169485_01062; GCA_900169485_01192; GCA_900169485_01247; GCA_900169485_01248 -> Mixed, incl. Porphyrin and chlorophyll metabolism, and WYL domain
GCA_900169485_00054; GCA_900169485_00225; GCA_900169485_00643; GCA_900169485_00644; GCA_900169485_00846; GCA_900169485_01062 -> Mixed, incl. WYL domain, and Protein phosphopantetheinylation
GCA_900169485_00425; GCA_900169485_00426; GCA_900169485_00427; GCA_900169485_00799; GCA_900169485_00871; GCA_900169485_00872 -> Mixed, incl. Radical SAM superfamily, and Methyltransferase domain
GCA_900169485_00212; GCA_900169485_00223; GCA_900169485_00548; GCA_900169485_00549; GCA_900169485_00550; GCA_900169485_00552; GCA_900169485_00553; GCA_900169485_00858; GCA_900169485_00896; GCA_900169485_01193; GCA_900169485_01194 -> Mixed, incl. Rubrerythrin, and Acyltransferase family
GCA_900169485_00212; GCA_900169485_00223; GCA_900169485_00858; GCA_900169485_00896; GCA_900169485_01193; GCA_900169485_01194 -> Mixed, incl. Rubrerythrin, and Host cell
GCA_900169485_00611; GCA_900169485_01074; GCA_900169485_01082; GCA_900169485_01086; GCA_900169485_01087 -> Mixed, incl. RF-1 domain, and Cytidylyltransferase-like
GCA_900169485_00548; GCA_900169485_00549; GCA_900169485_00550; GCA_900169485_00552; GCA_900169485_00553 -> Mixed, incl. AAA domain, and Peptidase family U32
GCA_900169485_00112; GCA_900169485_00156; GCA_900169485_00157; GCA_900169485_00159; GCA_900169485_00160; GCA_900169485_00201; GCA_900169485_00202; GCA_900169485_00800; GCA_900169485_00801; GCA_900169485_01120; GCA_900169485_01152; GCA_900169485_01153; GCA_900169485_01154; GCA_900169485_01155 -> Mixed, incl. Histidine kinase, and Phosphoprotein
GCA_900169485_00157; GCA_900169485_00202; GCA_900169485_00800; GCA_900169485_01152; GCA_900169485_01153 -> Histidine kinase, and cheY-homologous receiver domain
GCA_900169485_00112; GCA_900169485_00156; GCA_900169485_00159; GCA_900169485_00160; GCA_900169485_00201; GCA_900169485_01120 -> Mixed, incl. CBS domain, and PLD-like domain
GCA_900169485_00147; GCA_900169485_00166; GCA_900169485_00167; GCA_900169485_00168; GCA_900169485_00169; GCA_900169485_00287; GCA_900169485_00288; GCA_900169485_00289; GCA_900169485_00290; GCA_900169485_00368; GCA_900169485_00369; GCA_900169485_00370; GCA_900169485_00371; GCA_900169485_00372; GCA_900169485_00373; GCA_900169485_00374; GCA_900169485_00376; GCA_900169485_00377; GCA_900169485_00378; GCA_900169485_00379; GCA_900169485_00409; GCA_900169485_00515; GCA_900169485_00516; GCA_900169485_00517; GCA_900169485_00518; GCA_900169485_00519; GCA_900169485_00520; GCA_900169485_00521; GCA_900169485_00642; GCA_900169485_00645 -> Mixed, incl. Arginine metabolic process, and Polyol biosynthetic process
GCA_900169485_00147; GCA_900169485_00166; GCA_900169485_00167; GCA_900169485_00168; GCA_900169485_00169; GCA_900169485_00287; GCA_900169485_00288; GCA_900169485_00289; GCA_900169485_00290; GCA_900169485_00409; GCA_900169485_00515; GCA_900169485_00516; GCA_900169485_00517; GCA_900169485_00518; GCA_900169485_00519; GCA_900169485_00520; GCA_900169485_00521; GCA_900169485_00642; GCA_900169485_00645 -> Arginine metabolic process, and Polyol biosynthetic process
GCA_900169485_00147; GCA_900169485_00166; GCA_900169485_00167; GCA_900169485_00168; GCA_900169485_00169; GCA_900169485_00409; GCA_900169485_00518; GCA_900169485_00519; GCA_900169485_00520; GCA_900169485_00521; GCA_900169485_00642; GCA_900169485_00645 -> Arginine metabolic process
GCA_900169485_00166; GCA_900169485_00167; GCA_900169485_00168; GCA_900169485_00169; GCA_900169485_00642; GCA_900169485_00645 -> Arginine biosynthesis
GCA_900169485_00368; GCA_900169485_00369; GCA_900169485_00370; GCA_900169485_00371; GCA_900169485_00372; GCA_900169485_00373; GCA_900169485_00374; GCA_900169485_00376; GCA_900169485_00377; GCA_900169485_00378; GCA_900169485_00379 -> Mostly uncharacterized, incl. Cytosine transport, and Protein of unknown function DUF262
GCA_900169485_00368; GCA_900169485_00369; GCA_900169485_00370; GCA_900169485_00371; GCA_900169485_00372 -> Mixed, incl. Protein of unknown function DUF262, and Nucleus
GCA_900169485_00041; GCA_900169485_00042; GCA_900169485_00043; GCA_900169485_00044; GCA_900169485_00045; GCA_900169485_00046; GCA_900169485_00048; GCA_900169485_00049; GCA_900169485_00050; GCA_900169485_00142; GCA_900169485_00143; GCA_900169485_00144; GCA_900169485_00145; GCA_900169485_00146; GCA_900169485_00185; GCA_900169485_00243; GCA_900169485_00244; GCA_900169485_00348; GCA_900169485_00349; GCA_900169485_00350; GCA_900169485_00351; GCA_900169485_00354; GCA_900169485_00355; GCA_900169485_00356; GCA_900169485_00357; GCA_900169485_00457; GCA_900169485_00460; GCA_900169485_00461; GCA_900169485_00462; GCA_900169485_00475; GCA_900169485_00566; GCA_900169485_00567; GCA_900169485_00568; GCA_900169485_00569; GCA_900169485_00570; GCA_900169485_00571; GCA_900169485_00636; GCA_900169485_00637; GCA_900169485_00638; GCA_900169485_00864; GCA_900169485_00865; GCA_900169485_00884; GCA_900169485_00886; GCA_900169485_00887; GCA_900169485_00888; GCA_900169485_00889; GCA_900169485_00890; GCA_900169485_01112; GCA_900169485_01113; GCA_900169485_01114; GCA_900169485_01115; GCA_900169485_01116; GCA_900169485_01117; GCA_900169485_01118; GCA_900169485_01119; GCA_900169485_01196; GCA_900169485_01197 -> Mixed, incl. Oxidoreductase activity, acting on X-H and Y-H to form an X-Y bond, and Ell wall binding domain 2 (CWB2)
GCA_900169485_00041; GCA_900169485_00042; GCA_900169485_00043; GCA_900169485_00044; GCA_900169485_00045; GCA_900169485_00046; GCA_900169485_00048; GCA_900169485_00049; GCA_900169485_00050; GCA_900169485_00142; GCA_900169485_00143; GCA_900169485_00144; GCA_900169485_00145; GCA_900169485_00146; GCA_900169485_00185; GCA_900169485_00243; GCA_900169485_00244; GCA_900169485_00348; GCA_900169485_00349; GCA_900169485_00350; GCA_900169485_00351; GCA_900169485_00354; GCA_900169485_00355; GCA_900169485_00356; GCA_900169485_00357; GCA_900169485_00475; GCA_900169485_00566; GCA_900169485_00567; GCA_900169485_00568; GCA_900169485_00569; GCA_900169485_00570; GCA_900169485_00571; GCA_900169485_00636; GCA_900169485_00637; GCA_900169485_00638; GCA_900169485_01112; GCA_900169485_01113; GCA_900169485_01114; GCA_900169485_01115; GCA_900169485_01116; GCA_900169485_01117; GCA_900169485_01118; GCA_900169485_01119; GCA_900169485_01196; GCA_900169485_01197 -> Mixed, incl. Oxidoreductase activity, acting on X-H and Y-H to form an X-Y bond, and Ell wall binding domain 2 (CWB2)
GCA_900169485_00142; GCA_900169485_00143; GCA_900169485_00144; GCA_900169485_00145; GCA_900169485_00146; GCA_900169485_00348; GCA_900169485_00349; GCA_900169485_00350; GCA_900169485_00351; GCA_900169485_00354; GCA_900169485_00355; GCA_900169485_00356; GCA_900169485_00357; GCA_900169485_00636; GCA_900169485_00637; GCA_900169485_00638; GCA_900169485_01112; GCA_900169485_01113; GCA_900169485_01114; GCA_900169485_01115; GCA_900169485_01116 -> Mixed, incl. Oxidoreductase activity, acting on X-H and Y-H to form an X-Y bond, and Domain of unknown function (DUF3841)
GCA_900169485_00143; GCA_900169485_00144; GCA_900169485_00145; GCA_900169485_00348; GCA_900169485_00349; GCA_900169485_00350; GCA_900169485_00351; GCA_900169485_00354; GCA_900169485_00355; GCA_900169485_00356; GCA_900169485_00357; GCA_900169485_01114; GCA_900169485_01115; GCA_900169485_01116 -> Oxidoreductase activity, acting on X-H and Y-H to form an X-Y bond, and Fatty acid metabolic process
GCA_900169485_00348; GCA_900169485_00349; GCA_900169485_00350; GCA_900169485_00351; GCA_900169485_00354; GCA_900169485_00355; GCA_900169485_00356; GCA_900169485_00357 -> Mixed, incl. Glycine reductase complex selenoprotein A, and Fatty acid metabolic process
GCA_900169485_00142; GCA_900169485_00146; GCA_900169485_00636; GCA_900169485_00637; GCA_900169485_00638; GCA_900169485_01112; GCA_900169485_01113 -> Domain of unknown function (DUF3841), and Bacterial regulatory proteins, tetR family
GCA_900169485_00041; GCA_900169485_00042; GCA_900169485_00043; GCA_900169485_00044; GCA_900169485_00045; GCA_900169485_00046; GCA_900169485_00048; GCA_900169485_00049; GCA_900169485_00050; GCA_900169485_00185; GCA_900169485_00243; GCA_900169485_00244; GCA_900169485_00475; GCA_900169485_00566; GCA_900169485_00567; GCA_900169485_00568; GCA_900169485_00569; GCA_900169485_01196; GCA_900169485_01197 -> Mixed, incl. Cell redox homeostasis, and Ell wall binding domain 2 (CWB2)
GCA_900169485_00041; GCA_900169485_00042; GCA_900169485_00043; GCA_900169485_00044; GCA_900169485_00045; GCA_900169485_00046; GCA_900169485_00566; GCA_900169485_00567; GCA_900169485_00568; GCA_900169485_00569 -> Cell redox homeostasis, and Ell wall binding domain 2 (CWB2)
GCA_900169485_00041; GCA_900169485_00042; GCA_900169485_00043; GCA_900169485_00044; GCA_900169485_00045 -> Cell redox homeostasis, and Phosphotransferase enzyme family
GCA_900169485_00056; GCA_900169485_00281; GCA_900169485_00282; GCA_900169485_00615; GCA_900169485_01257 -> RNA polymerase
GCA_900169485_00048; GCA_900169485_00185; GCA_900169485_00243; GCA_900169485_00244; GCA_900169485_00475 -> Glutathione metabolism, and Molecular transducer activity
GCA_900169485_00457; GCA_900169485_00460; GCA_900169485_00461; GCA_900169485_00462; GCA_900169485_00884; GCA_900169485_00886; GCA_900169485_00887; GCA_900169485_00888; GCA_900169485_00889; GCA_900169485_00890 -> Mixed, incl. Bacterial protein of unknown function (DUF961), and Cell adhesion
GCA_900169485_00884; GCA_900169485_00886; GCA_900169485_00887; GCA_900169485_00888; GCA_900169485_00889 -> Bacterial protein of unknown function (DUF961), and Cell adhesion
GCA_900169485_00316; GCA_900169485_00317; GCA_900169485_00319; GCA_900169485_00320; GCA_900169485_00392; GCA_900169485_00525; GCA_900169485_00526; GCA_900169485_00527; GCA_900169485_00533; GCA_900169485_00536; GCA_900169485_00537; GCA_900169485_00853; GCA_900169485_00854; GCA_900169485_00878; GCA_900169485_01039; GCA_900169485_01043; GCA_900169485_01047; GCA_900169485_01048; GCA_900169485_01049; GCA_900169485_01054; GCA_900169485_01249 -> Mixed, incl. FMN binding, and Biotin biosynthesis
GCA_900169485_00316; GCA_900169485_00317; GCA_900169485_00319; GCA_900169485_00320; GCA_900169485_00392; GCA_900169485_01039; GCA_900169485_01043; GCA_900169485_01047; GCA_900169485_01048; GCA_900169485_01049; GCA_900169485_01054; GCA_900169485_01249 -> Mixed, incl. FMN binding, and Metal ion transmembrane transporter activity
GCA_900169485_00316; GCA_900169485_00317; GCA_900169485_00319; GCA_900169485_00320; GCA_900169485_00392; GCA_900169485_01039; GCA_900169485_01249 -> Mixed, incl. NADPH-dependent FMN reductase, and TatD related DNase
